# Xylene degradation - Maricurvus nonylphenolicus
KEGG pathway mny00622
Organism: Maricurvus nonylphenolicus (Prokaryotes > Bacteria > other Gammaproteobacteria > Maricurvus)
Genes are placed on KEGG's reference pathway by orthology. The organism may not use every step.
Only part of this genome's gene assignments is listed here.
Class: Metabolism > Xenobiotics biodegradation and metabolism

## Reactions
- 4-Hydroxy-2-oxopentanoate => Pyruvate + Acetaldehyde. Acetaldehyde + Pyruvate <=> 4-Hydroxy-2-oxopentanoate (R00750, EC 4.1.3.39). Catalysed by 4-hydroxy 2-oxovalerate aldolase: dmpG (R50073_13380).
- Acetaldehyde <=> Acetyl-CoA. Acetaldehyde + CoA + NAD+ <=> Acetyl-CoA + NADH + H+ (R00228, EC 1.2.1.10). Catalysed by acetaldehyde dehydrogenase: mhpF (R50073_13370).
